# Cytoskeleton organisation > microtubular network > microtubule dynamics > cortical microtubule organisation > regulatory protein (CORD)

Organism: Helianthus annuus
Source: MapMan bin assignment (PLAZA 5.0)

Genes assigned to this bin (11):
HanXRQChr05g0139151, HanXRQChr06g0179201, HanXRQChr13g0419851, HanXRQChr12g0379701, HanXRQChr15g0469171, HanXRQChr17g0569821, HanXRQChr12g0380281, HanXRQChr08g0208801, HanXRQChr04g0094471, HanXRQChr01g0017391, HanXRQChr12g0374811

Identifier: 20.1.5.4.2
Parent bin: Cytoskeleton organisation > microtubular network > microtubule dynamics > cortical microtubule organisation
